Protein homeostasis > protein quality control > Hsp60 chaperone system > chaperone (Hsp60)
Eragrostis curvula, MapMan bin assignment (PLAZA 5.0)

Identifier: 19.1.7.1
Parent bin: Protein homeostasis > protein quality control > Hsp60 chaperone system

Genes assigned to this bin (12):
EJB05_03697, EJB05_36631, EJB05_56218, EJB05_08047, EJB05_25567, EJB05_44045, EJB05_46755, EJB05_47371, EJB05_22077, EJB05_50043, EJB05_37721, EJB05_43995
